LPS lipid A biosynthesis in Microvirga flocculans

Class: Bacterial outer membrane biogenesis. Proteins placed by automatic annotation (unreviewed entries).

Member: UDP-N-acetylglucosamine diphosphorylase (EC 2.7.7.23); glucosamine-1-phosphate N-acetyltransferase (EC 2.3.1.157). Genes: glmU (GGR34_003212, A0A7W6N9I3)
  N-acetyl-alpha-D-glucosamine 1-phosphate + UTP + H(+) = UDP-N-acetyl-alpha-D-glucosamine + diphosphate [RHEA:13509]
  alpha-D-glucosamine 1-phosphate + acetyl-CoA = N-acetyl-alpha-D-glucosamine 1-phosphate + CoA + H(+) [RHEA:13725]
Member: UDP-3-O-(3-hydroxymyristoyl)glucosamine N-acyltransferase (EC 2.3.1.191). Genes: lpxD (GGR34_002512, A0A7W6IG53)
  a UDP-3-O-[(3R)-3-hydroxyacyl]-alpha-D-glucosamine + a (3R)-hydroxyacyl-[ACP] = a UDP-2-N,3-O-bis[(3R)-3-hydroxyacyl]-alpha-D-glucosamine + holo-[ACP] + H(+) [RHEA:53836]
